Pathway: Drug metabolism - other enzymes - Nothobranchius furzeri (turquoise killifish)
KEGG pathway nfu00983
Organism: Nothobranchius furzeri (turquoise killifish) (Eukaryotes > Animals > Fishes > other Teleostei)
The steps and any description are KEGG's general ones. This genome's genes are matched to them by orthology.
Class: Metabolism > Xenobiotics biodegradation and metabolism

[Reactions]
* Capecitabine (JAN/USP/INN) => 5'-Deoxy-5-fluorocytidine. Capecitabine + H2O <=> 5'-Deoxy-5-fluorocytidine + 1-Pentanol + CO2 (R08220, EC 3.1.1.1). Catalysed by carboxylesterase 2: ces2b (107388968).
* 5'-Deoxy-5-fluorocytidine => Doxifluridine (JP19/INN). 5'-Deoxy-5-fluorocytidine + H2O <=> 5'-Deoxy-5-fluorouridine + Ammonia (R08221, EC 3.5.4.5). Catalysed by cytidine deaminase: zgc:103586 (107377306), cdab (107385558).
* Doxifluridine (JP19/INN) => Fluorouracil (JP19/USP/INN). 5'-Deoxy-5-fluorouridine + Orthophosphate <=> 5-FU + 5-Deoxyribose-1-phosphate (R08222, EC 2.4.2.4). Catalysed by thymidine phosphorylase: tymp (107387564).
* Fluorouracil (JP19/USP/INN) => 5,6-Dihydro-5-fluorouracil. 5-FU + NADPH + H+ <=> 5,6-Dihydro-5-fluorouracil + NADP+ (R08226, EC 1.3.1.2). Catalysed by dihydropyrimidine dehydrogenase (NADP+): dpydb (107384175).
* 5,6-Dihydro-5-fluorouracil => alpha-Fluoro-beta-ureidopropionic acid. 5,6-Dihydro-5-fluorouracil + H2O <=> alpha-Fluoro-beta-ureidopropionic acid (R08227, EC 3.5.2.2). Catalysed by dihydropyrimidinase: dpys (107378847).
* alpha-Fluoro-beta-ureidopropionic acid => alpha-Fluoro-beta-alanine. alpha-Fluoro-beta-ureidopropionic acid + H2O <=> alpha-Fluoro-beta-alanine + CO2 + Ammonia (R08228, EC 3.5.1.6). Catalysed by beta-ureidopropionase: upb1 (107393488).
* Fluorouracil (JP19/USP/INN) <=> 5-Fluorouridine. 5-FU + alpha-D-Ribose 1-phosphate <=> 5-Fluorouridine + Orthophosphate (R08229, EC 2.4.2.3). Catalysed by uridine phosphorylase: upp2 (107390084), upp1 (107382581).
* 5-Fluorouridine => 5-Fluorouridine monophosphate. 5-Fluorouridine + ATP <=> 5-Fluorouridine monophosphate + ADP (R08232, EC 2.7.1.48). Catalysed by uridine kinase: uckl1a (107391269), si:ch211-243j20.2 (107377854), uck1 (107374774), uckl1b (107391044), uck2b (107384406).
* 5-Fluorouridine monophosphate => 5-Fluorouridine diphosphate. ATP + 5-Fluorouridine monophosphate <=> ADP + 5-Fluorouridine diphosphate (R11891, EC 2.7.4.14). Catalysed by UMP-CMP kinase: cmpk1 (107396217).
* 5-Fluorouridine diphosphate => 5-Fluorodeoxyuridine diphosphate. 5-Fluorodeoxyuridine diphosphate + Thioredoxin disulfide + H2O <=> 5-Fluorouridine diphosphate + Thioredoxin (R11893, EC 1.17.4.1). Catalysed by ribonucleoside-diphosphate reductase subunit M1: 107386517, 107380274; ribonucleoside-diphosphate reductase subunit M2: lgals8a (107377930), 107377931, rrm2b (107394698).
* 5-Fluorodeoxyuridine diphosphate => 5-Fluorodeoxyuridine triphosphate. ATP + 5-Fluorodeoxyuridine diphosphate <=> ADP + 5-Fluorodeoxyuridine triphosphate (R11895, EC 2.7.4.6). Catalysed by nucleoside-diphosphate kinase: 107396703, nme6 (107395665), nme7 (107387416), nme4 (107376651), nme3 (107376674), 107390306.
* 5-Fluorodeoxyuridine triphosphate => 5-Fluorodeoxyuridine monophosphate. 5-Fluorodeoxyuridine triphosphate + H2O <=> 5-Fluorodeoxyuridine monophosphate + Diphosphate (R11896, EC 3.6.1.23). Catalysed by dUTP diphosphatase: dut (107381723).
* 5-Fluorodeoxyuridine monophosphate => 5-Fluorodeoxyuridine diphosphate. ATP + 5-Fluorodeoxyuridine monophosphate <=> ADP + 5-Fluorodeoxyuridine diphosphate (R11892, EC 2.7.4.14). Catalysed by UMP-CMP kinase: cmpk1.
* 5-Fluorouridine diphosphate => 5-Fluorouridine triphosphate. ATP + 5-Fluorouridine diphosphate <=> ADP + 5-Fluorouridine triphosphate (R11894, EC 2.7.4.6). Catalysed by nucleoside-diphosphate kinase: 107396703, nme6, nme7, nme4, nme3, 107390306.
* Fluorouracil (JP19/USP/INN) <=> Floxuridine (USP/INN). 5-FU + 2-Deoxy-D-ribose 1-phosphate <=> 5-Fluorodeoxyuridine + Orthophosphate (R08230, EC 2.4.2.4). Catalysed by thymidine phosphorylase: tymp.
* Floxuridine (USP/INN) => 5-Fluorodeoxyuridine monophosphate. 5-Fluorodeoxyuridine + ATP <=> 5-Fluorodeoxyuridine monophosphate + ADP (R08233, EC 2.7.1.21). Catalysed by thymidine kinase: tk1 (107392373).
* Fluorouracil (JP19/USP/INN) => 5-Fluorouridine monophosphate. 5-FU + 5-Phospho-alpha-D-ribose 1-diphosphate <=> 5-Fluorouridine monophosphate + Diphosphate (R08231, EC 2.4.2.10). Catalysed by uridine monophosphate synthetase: umps (107390188).
* Mercaptopurine (INN) => 6-Thiourate. 6-Mercaptopurine + 2 H2O + 2 Oxygen <=> 6-Thiourate + 2 Hydrogen peroxide (R08235, EC 1.17.3.2). Catalysed by xanthine dehydrogenase/oxidase: xdh (107384577).
* Mercaptopurine (INN) => 6-Methylmercaptopurine. 6-Mercaptopurine + S-Adenosyl-L-methionine <=> 6-Methylmercaptopurine + S-Adenosyl-L-homocysteine (R08236, EC 2.1.1.67). Catalysed by thiopurine S-methyltransferase: tpmt (107394967).
* 6-Methylmercaptopurine => 6-Methylthiopurine 5'-monophosphate ribonucleotide. 6-Methylmercaptopurine + 5-Phospho-alpha-D-ribose 1-diphosphate <=> 6-Methylthiopurine 5'-monophosphate ribonucleotide + Diphosphate (R08238, EC 2.4.2.8). Catalysed by hypoxanthine phosphoribosyltransferase: hprt1l (107388910), hprt1 (107379265).
* Mercaptopurine (INN) => 6-Thioinosine-5'-monophosphate. 6-Mercaptopurine + 5-Phospho-alpha-D-ribose 1-diphosphate <=> 6-Thioinosine-5'-monophosphate + Diphosphate (R08237, EC 2.4.2.8). Catalysed by hypoxanthine phosphoribosyltransferase: hprt1l, hprt1.
* 6-Thioinosine-5'-monophosphate => 6-Methylthiopurine 5'-monophosphate ribonucleotide. 6-Thioinosine-5'-monophosphate + S-Adenosyl-L-methionine <=> 6-Methylthiopurine 5'-monophosphate ribonucleotide + S-Adenosyl-L-homocysteine (R08239, EC 2.1.1.67). Catalysed by thiopurine S-methyltransferase: tpmt.
* 6-Thioinosine-5'-monophosphate => 6-Thioxanthine 5'-monophosphate. 6-Thioinosine-5'-monophosphate + NAD+ + H2O <=> 6-Thioxanthine 5'-monophosphate + NADH + H+ (R08240, EC 1.1.1.205). Catalysed by IMP dehydrogenase: impdh2 (107390669), impdh1b (107385731), impdh1a (107388878).
* 6-Thioxanthine 5'-monophosphate => 6-Thioguanosine monophosphate. 6-Thioxanthine 5'-monophosphate + ATP + L-Glutamine + H2O <=> 6-Thioguanosine monophosphate + AMP + Diphosphate + L-Glutamate (R08244, EC 6.3.5.2). Catalysed by GMP synthase (glutamine-hydrolysing): gmps (107380534).
* 6-Thioguanosine monophosphate => 6-Methylthioguanosine monophosphate. 6-Thioguanosine monophosphate + S-Adenosyl-L-methionine <=> 6-Methylthioguanosine monophosphate + S-Adenosyl-L-homocysteine (R08246, EC 2.1.1.67). Catalysed by thiopurine S-methyltransferase: tpmt.
* 6-Mercaptopurine ribonucleoside triphosphate => 6-Thioinosine-5'-monophosphate. 6-Mercaptopurine ribonucleoside triphosphate + H2O <=> 6-Thioinosine-5'-monophosphate + Diphosphate (R08243, EC 3.6.1.66). Catalysed by XTP/dITP diphosphohydrolase: itpa (107393450).
* Tioguanine (INN) => 6-Thioguanosine monophosphate. Thioguanine + 5-Phospho-alpha-D-ribose 1-diphosphate <=> 6-Thioguanosine monophosphate + Diphosphate (R08245, EC 2.4.2.8). Catalysed by hypoxanthine phosphoribosyltransferase: hprt1l, hprt1.
* Isoniazid (JP19/USP/INN) => N-Acetylisoniazid. Acetyl-CoA + Isoniazid <=> CoA + N-Acetylisoniazid (R08248, EC 2.3.1.5). Catalysed by arylamine N-acetyltransferase: 107382082, 107373583.
* Acetylhydrazine => N,N'-Diacetylhydrazine. Acetyl-CoA + Acetylhydrazine <=> CoA + N,N'-Diacetylhydrazine (R08250, EC 2.3.1.5). Catalysed by arylamine N-acetyltransferase: 107382082, 107373583.
* Hydrazine => Acetylhydrazine. Acetyl-CoA + Hydrazine <=> CoA + Acetylhydrazine (R11902, EC 2.3.1.5). Catalysed by arylamine N-acetyltransferase: 107382082, 107373583.
* Hepatotoxins => R-S-Glutathione. Hepatotoxins + Glutathione <=> R-S-Glutathione (R11905, EC 2.5.1.18). Catalysed by glutathione S-transferase: gsta.1 (107395871), mgst3b (107392521), 107395686, 107390637, 107372906, gstt1a (107386086), 107390786, gstt1b (107397168), 107391350, mgst3a (107384389), gstt2 (107386181).
* Irinotecan (INN) => SN-38. Irinotecan + H2O <=> SN-38 + 1,4'-Bipiperidine-1'-carboxylic acid (R08255, EC 3.1.1.1). Catalysed by carboxylesterase 2: ces2b.
* SN-38 => SN38 glucuronide. SN-38 + UDP-glucuronate <=> SN38 glucuronide + UDP (R08259, EC 2.4.1.17). Catalysed by glucuronosyltransferase: 107386290, 107386291, 107386292, 107381274, 107384282, 107390211, 107374531, 107374532, 107386932, 107386933, 107386935, 107386936.
* SN38 glucuronide => SN-38. SN38 glucuronide + H2O <=> SN-38 + D-Glucuronate (R08260, EC 3.2.1.31). Catalysed by beta-glucuronidase: gusb (107387048).
* NPC => SN-38. NPC + H2O <=> SN-38 + 4-Amino-1-piperidinecarboxylic acid (R08258, EC 3.1.1.1). Catalysed by carboxylesterase 2: ces2b.

[Compounds on the reference map, across all species]
NAD+; NADP+; R-S-Glutathione; 6-Mercaptopurine; 5-Fluorodeoxyuridine monophosphate; 6-Thioinosine-5'-monophosphate; Hydrazine; Fluoroacetate; Azathioprine; Isoniazid; Isonicotinic acid; Acetylhydrazine; N-Acetylisoniazid; Thioguanine; 5-FU; SN-38; SN38 glucuronide; 5-Fluorodeoxyuridine; Capecitabine; Tegafur; 5'-Deoxy-5-fluorouridine; Carmofur; APC; NPC; 6-Thiourate; 6-Methylmercaptopurine; 6-Methylthiopurine 5'-monophosphate ribonucleotide; 6-Mercaptopurine ribonucleoside 5'-diphosphate; 6-Mercaptopurine ribonucleoside triphosphate; 6-Thioxanthine 5'-monophosphate; 6-Thioguanosine monophosphate; 6-Methylthioguanosine monophosphate; 1-Methyl-4-nitroimidazole; N,N'-Diacetylhydrazine; Isonicotinylglycine; Isoniazid pyruvate; Isoniazid alpha-ketoglutaric acid; 5,6-Dihydro-5-fluorouracil; alpha-Fluoro-beta-ureidopropionic acid; alpha-Fluoro-beta-alanine; 5-Fluorouridine; 5-Fluorouridine monophosphate; 5'-Deoxy-5-fluorocytidine; Irinotecan; 5-Fluorouridine diphosphate; 5-Fluorouridine triphosphate; 5-Fluorodeoxyuridine diphosphate; 5-Fluorodeoxyuridine triphosphate; Isonicotinoyl radical; Hepatotoxins; Isonicotinoyl-NAD adduct; Isonicotinoyl-NADP adduct
